AMP biosynthesis via salvage pathway in Macaca fascicularis

Class: Purine metabolism. Proteins placed by automatic annotation (unreviewed entries).

Sub-pathway: AMP from adenine
Step 1 of 1: adenine phosphoribosyltransferase (EC 2.4.2.7). Genes: ENSMFAG00000003499.2 (A0A7N9CTI1)
  AMP + diphosphate = 5-phospho-alpha-D-ribose 1-diphosphate + adenine [RHEA:16609]

Sub-pathway: AMP from adenosine
Step 1 of 1: adenosine kinase (EC 2.7.1.20). Genes: ENSMFAG00000043831.2 (A0A2K5VIG9)
  adenosine + ATP = AMP + ADP + H(+) [RHEA:20824]
